L-threonine degradation via oxydo-reductase pathway in Formosa agariphila KMM 3901

Class: Amino-acid degradation. Proteins placed by automatic annotation (unreviewed entries).

Sub-pathway: glycine from L-threonine
Step 2 of 2: glycine C-acetyltransferase (EC 2.3.1.29). Genes: kbl (BN863_26290, T2KPG8)
  glycine + acetyl-CoA = (2S)-2-amino-3-oxobutanoate + CoA [RHEA:20736]
